Pathway: Quorum sensing - Aequorivita sublithincola
KEGG pathway asl02024
Organism: Aequorivita sublithincola (Prokaryotes > Bacteria > Bacteroidota > Aequorivita)
Projected from a reference pathway through KEGG orthologs, so not all of it need apply to this organism.
Class: Cellular Processes > Cellular community - prokaryotes

[Genes]
* Aeqsu_0643: anthranilate/para-aminobenzoate synthase component I [K01657; EC 4.1.3.27]
* Aeqsu_0644: glutamine amidotransferase of anthranilate synthase or aminodeoxychorismate synthase [K01658; EC 4.1.3.27]
* Aeqsu_2076: regulatory P domain of subtilisin-like proprotein convertases [K20276]
* Aeqsu_3023: AMP-forming long-chain acyl-CoA synthetase [K01897; EC 6.2.1.3]
* Aeqsu_3241: pyrimidine deaminase [K11752; EC 3.5.4.26, 1.1.1.193]
* Aeqsu_1090: efflux transporter, outer membrane factor lipoprotein, NodT family [K18139]
* Aeqsu_2446: ABC-type dipeptide transport system, periplasmic component [K02035]
* Aeqsu_0422: ABC-type dipeptide/oligopeptide/nickel transport system, permease component [K02033]
* Aeqsu_0565: ABC-type dipeptide/oligopeptide/nickel transport system, permease component [K02034]
* Aeqsu_1325: ATPase component of various ABC-type transport systems with duplicated ATPase domain [K02031]
* Aeqsu_0047: protein translocase subunit yidC [K03217]
* Aeqsu_0580: protein translocase subunit secF,protein translocase subunit secD [K12257]
* Aeqsu_2006: preprotein translocase, SecE subunit [K03073]
* Aeqsu_0811: protein translocase subunit secG [K03075]
* Aeqsu_1927: protein translocase subunit secY/sec61 alpha [K03076]
* Aeqsu_0318: protein translocase subunit yajC [K03210]
* Aeqsu_2213: protein translocase subunit secA [K03070; EC 7.4.2.8]
* Aeqsu_2094: signal recognition particle-docking protein FtsY [K03110]
* Aeqsu_0597: signal recognition particle subunit FFH/SRP54 (srp54) [K03106; EC 3.6.5.4]
